Organism: Rarobacter faecitabidus. Proteins placed by automatic annotation (unreviewed entries).

Sub-pathway: L-leucine from 3-methyl-2-oxobutanoate
Step 1 of 4: 2-isopropylmalate synthase (EC 2.3.3.13). Genes: leuA (FB461_0671, A0A542ZVH4)
  3-methyl-2-oxobutanoate + acetyl-CoA + H2O = (2S)-2-isopropylmalate + CoA + H(+) [RHEA:21524]
Step 2 of 4: 3-isopropylmalate dehydratase (EC 4.2.1.33). Genes: leuD (FB461_1417, A0A542ZX13), leuC (FB461_1418, A0A542ZX22)
  (2R,3S)-3-isopropylmalate = (2S)-2-isopropylmalate [RHEA:32287]
Step 3 of 4: 3-isopropylmalate dehydrogenase (EC 1.1.1.85). Genes: leuB (FB461_1365, A0A542ZWX4)
  (2R,3S)-3-isopropylmalate + NAD(+) = 4-methyl-2-oxopentanoate + CO2 + NADH [RHEA:32271]
Step 4 of 4: branched-chain-amino-acid transaminase (EC 2.6.1.42). Genes: FB461_1364 (A0A542ZWV7)
  L-valine + 2-oxoglutarate = 3-methyl-2-oxobutanoate + L-glutamate [RHEA:24813]
  L-leucine + 2-oxoglutarate = 4-methyl-2-oxopentanoate + L-glutamate [RHEA:18321]
  L-isoleucine + 2-oxoglutarate = (S)-3-methyl-2-oxopentanoate + L-glutamate [RHEA:24801]

Pathway: L-leucine biosynthesis (amino-acid biosynthesis) in Rarobacter faecitabidus.
